Chromatin organisation > DNA methylation > RNA-directed DNA methylation (RdDM) pathway > regulatory protein (IDN/IDP)
Coffea canephora, MapMan bin assignment (PLAZA 5.0)

Identifier: 12.5.1.4
Parent bin: Chromatin organisation > DNA methylation > RNA-directed DNA methylation (RdDM) pathway

Genes assigned to this bin (4):
Cc01_g12950, Cc02_g07720, Cc03_g13660, Cc04_g05000
